Pathway: Teichoic acid biosynthesis - Desulfuromonas soudanensis
KEGG pathway des00552
Organism: Desulfuromonas soudanensis (Prokaryotes > Bacteria > Thermodesulfobacteriota > Desulfuromonas)
Projected from a reference pathway through KEGG orthologs, so not all of it need apply to this organism.
Class: Metabolism > Glycan biosynthesis and metabolism

Teichoic acids (TAs) are a class of cell surface glycopolymers found in the cell wall of Gram-positive bacteria. They are anionic polymers consisting of glycerol phosphate (GroP) or ribitol phosphate (RboP) repeat units linked by phosphodiester bonds. There are two types of teichoic acids: wall teichoic acid (WTA), which is attached to peptidoglycan by a disaccharide linkage unit, and lipoteichoic acid (LTA), which is attached to the plasma membrane by the Glc-DAG anchor. The repat units of both WTA and LTA may further be modified by glycosyl residues and/or D-alanine esters, generating structural variations.

Reactions:
  di-trans,poly-cis-Undecaprenyl diphosphate => di-trans,poly-cis-Undecaprenyl phosphate. di-trans,poly-cis-Undecaprenyl diphosphate + H2O <=> di-trans,poly-cis-Undecaprenyl phosphate + Orthophosphate (R05627, EC 3.6.1.27). Catalysed by undecaprenyl-diphosphatase: uppP (DSOUD_0943).
  UDP-N-acetyl-D-glucosamine + di-trans,poly-cis-Undecaprenyl phosphate => N-Acetyl-alpha-D-glucosaminyl-diphospho-ditrans,octacis-undecaprenol. UDP-N-acetyl-D-glucosamine + di-trans,poly-cis-Undecaprenyl phosphate <=> N-Acetyl-alpha-D-glucosaminyl-diphospho-ditrans,octacis-undecaprenol + UMP (R12859, EC 2.7.8.33). Catalysed by UDP-GlcNAc:undecaprenyl-phosphate/decaprenyl-phosphate GlcNAc-1-phosphate transferase: DSOUD_2252.
  UDP-D-glucose + 1,2-Diacyl-sn-glycerol => alpha-Glc-DAG. UDP-D-glucose + 1,2-Diacyl-sn-glycerol <=> UDP + alpha-Glc-DAG (R12902, EC 2.4.1.337). Catalysed by 1,2-diacylglycerol 3-alpha-glucosyltransferase: DSOUD_1412.
